O-Antigen nucleotide sugar biosynthesis - Arthrobacter agilis
KEGG pathway aagi00541
Organism: Arthrobacter agilis (Prokaryotes > Bacteria > Actinomycetota > Arthrobacter)
Projected from a reference pathway through KEGG orthologs, so not all of it need apply to this organism.
Class: Metabolism > Glycan biosynthesis and metabolism

The O-antigen is a repetitive glycan polymer with a repeat unit of two to six sugar residues, and comprises the outermost and immunogenic domain of the lipopolysaccharide (map00540). Most of the sugar residues are derived from nucleotide sugars and the genes for their biosynthesis seem to be well conserved among Gram-negative bacterial species. They include UDP-sugars synthesized from Glc-1P via UDP-Glc or from GlcNAc-1P via UDP-GlcNAc, GDP-sugars synthesized from Fru-6P via GDP-Man, and dTDP-sugars and CDP-sugars synthesized from Glc-1P via dTDP-Glc and CDP-Glc, respectively. CMP-sugars are also synthesized from UDP-GlcNAc. The O-antigen nucleotide sugar biosynthesis genes often form gene clusters with glycosyltransferase genes and other processing genes such as for translocation and polymerization.

dTDP-L-Rha biosynthesis, Glc-1P => dTDP-L-Rha (module M00793, complete in this genome):
1. D-Glucose 1-phosphate => dTDP-glucose. dTTP + D-Glucose 1-phosphate <=> Diphosphate + dTDP-glucose (R02328, EC 2.7.7.24). Catalysed by glucose-1-phosphate thymidylyltransferase: rmlA (NCTC2676_1_01989).
2. dTDP-glucose => dTDP-4-oxo-6-deoxy-D-glucose. dTDP-glucose <=> dTDP-4-oxo-6-deoxy-D-glucose + H2O (R06513, EC 4.2.1.46). Catalysed by dTDP-glucose 4,6-dehydratase: rmlB (NCTC2676_1_01735).
3. dTDP-4-oxo-6-deoxy-D-glucose <=> dTDP-4-dehydro-beta-L-rhamnose (R06514, EC 5.1.3.13). Catalysed by dTDP-4-dehydrorhamnose 3,5-epimerase/reductase: rfbC (NCTC2676_1_01734).
4. dTDP-4-dehydro-beta-L-rhamnose => dTDP-L-rhamnose. dTDP-L-rhamnose + NADP+ <=> dTDP-4-dehydro-beta-L-rhamnose + NADPH + H+ (R02777, EC 1.1.1.133). Catalysed by dTDP-4-dehydrorhamnose 3,5-epimerase/reductase: rfbC.

UDP-ManNAcA biosynthesis, UDP-GlcNAc => UDP-ManNAcA (module M01014, complete in this genome):
1. UDP-N-acetyl-alpha-D-glucosamine <=> UDP-N-acetyl-D-mannosamine (R00420, EC 5.1.3.14). Catalysed by UDP-N-acetylglucosamine 2-epimerase (non-hydrolysing): wecB (NCTC2676_1_01712), mnaA (NCTC2676_1_02017).
2. UDP-N-acetyl-D-mannosamine => UDP-N-acetyl-D-mannosaminouronate. UDP-N-acetyl-D-mannosamine + 2 NAD+ + H2O <=> UDP-N-acetyl-D-mannosaminouronate + 2 NADH + 2 H+ (R03317, EC 1.1.1.336). Catalysed by UDP-N-acetyl-D-mannosaminuronic acid dehydrogenase: ywqF (NCTC2676_1_01726).

Further reactions:
  UDP-glucose => UDP-glucuronate. UDP-glucose + H2O + 2 NAD+ <=> UDP-glucuronate + 2 NADH + 2 H+ (R00286, EC 1.1.1.22). Catalysed by UDPglucose 6-dehydrogenase: tuaD_1 (NCTC2676_1_00801), tuaD_2 (NCTC2676_1_01522).
  UDP-2-acetamido-3-amino-2,3-dideoxy-alpha-D-glucuronate => UDP-2,3-diacetamido-2,3-dideoxy-alpha-D-glucuronate. Acetyl-CoA + UDP-2-acetamido-3-amino-2,3-dideoxy-alpha-D-glucuronate <=> CoA + UDP-2,3-diacetamido-2,3-dideoxy-alpha-D-glucuronate (R10100, EC 2.3.1.201). Catalysed by UDP-2-acetamido-3-amino-2,3-dideoxy-glucuronate N-acetyltransferase: dapH (NCTC2676_1_02021).
  D-Mannose 1-phosphate <=> GDP-mannose. GTP + D-Mannose 1-phosphate <=> Diphosphate + GDP-mannose (R00885, EC 2.7.7.13). Catalysed by mannose-1-phosphate guanylyltransferase: rfbM (NCTC2676_1_00721).
  D-Glucose 1-phosphate <=> UDP-glucose. UTP + D-Glucose 1-phosphate <=> Diphosphate + UDP-glucose (R00289, EC 2.7.7.9). Catalysed by UTP--glucose-1-phosphate uridylyltransferase: gtaB (NCTC2676_1_02178).
  N-Acetyl-alpha-D-glucosamine 1-phosphate => UDP-N-acetyl-alpha-D-glucosamine. UTP + N-Acetyl-alpha-D-glucosamine 1-phosphate <=> Diphosphate + UDP-N-acetyl-alpha-D-glucosamine (R00416, EC 2.7.7.23). Catalysed by bifunctional UDP-N-acetylglucosamine pyrophosphorylase / glucosamine-1-phosphate N-acetyltransferase: glmU (NCTC2676_1_00805).

Other genes on the map:
  galE_2 (NCTC2676_1_02123): UDP-glucose 4-epimerase [K01784; EC 5.1.3.2]
  rfbD (NCTC2676_1_02029): Probable UDP-galactopyranose mutase [K01854; EC 5.4.99.9]
  gmuF (NCTC2676_1_00188): Probable mannose-6-phosphate isomerase gmuF [K01809; EC 5.3.1.8]
  manA (NCTC2676_1_00770): Mannose-6-phosphate isomerase [K01809; EC 5.3.1.8]
  algC (NCTC2676_1_00384): Phosphomannomutase/phosphoglucomutase [K01840; EC 5.4.2.8]
  NCTC2676_1_00834: Probable phosphomannomutase [K01840; EC 5.4.2.8]

Compounds on the reference map, across all species:
UDP-glucose; UDP-N-acetyl-alpha-D-glucosamine; UDP-alpha-D-galactose; D-Fructose 6-phosphate; GDP-mannose; D-Glucose 1-phosphate; CMP-N-acetylneuraminate; UDP-glucuronate; UDP-N-acetyl-D-galactosamine; N-Acetylneuraminate; D-Mannose 6-phosphate; GDP-L-fucose; CDP-glucose; UDP-D-galacturonate; D-Mannose 1-phosphate; N-Acetyl-D-mannosamine; dTDP-4-dehydro-beta-L-rhamnose; dTDP-glucose; UDP-N-acetyl-D-mannosamine; CDP-4-dehydro-6-deoxy-D-glucose; GDP-4-dehydro-6-deoxy-D-mannose; CDP-abequose; UDP-L-iduronate; GDP-6-deoxy-D-talose; GDP-6-deoxy-D-mannose; dTDP-6-deoxy-beta-L-talose; dTDP-L-rhamnose; CDP-3,6-dideoxy-D-glucose; CDP-3,6-dideoxy-D-mannose; UDP-alpha-D-galactofuranose; dTDP-4-amino-4,6-dideoxy-D-glucose; CDP-4-dehydro-3,6-dideoxy-D-glucose; dTDP-4-amino-4,6-dideoxy-D-galactose; N-Acetyl-alpha-D-glucosamine 1-phosphate; UDP-N-acetyl-2-amino-2-deoxy-D-glucuronate; UDP-2-acetamido-4-dehydro-2,6-dideoxyglucose; UDP-2-acetamido-4-amino-2,4,6-trideoxy-alpha-D-glucose; dTDP-4-acetamido-4,6-dideoxy-D-glucose; UDP-N-acetyl-D-mannosaminouronate; dTDP-D-fucose; dTDP-4-oxo-6-deoxy-D-glucose; dTDP-3-oxo-6-deoxy-D-glucose; dTDP-3-amino-3,6-dideoxy-D-glucose; UDP-N-acetyl-D-galactosaminuronic acid; CDP-4-dehydro-3,6-dideoxy-D-glucose epimer; CDP-ascarylose; UDP-2,3-diacetamido-2,3-dideoxy-alpha-D-glucuronate; UDP-2,3-diacetamido-2,3-dideoxy-alpha-D-mannuronate; UDP-2-acetamido-2,6-dideoxy-beta-L-arabino-hexos-4-ulose; dTDP-3-amino-3,6-dideoxy-alpha-D-galactopyranose; dTDP-3-dehydro-6-deoxy-alpha-D-galactopyranose; UDP-4-amino-4,6-dideoxy-N-acetyl-beta-L-altrosamine; UDP-2,4-bis(acetamido)-2,4,6-trideoxy-beta-L-altropyranose; 2,4-Bis(acetamido)-2,4,6-trideoxy-beta-L-altropyranose; Pseudaminic acid; CMP-pseudaminic acid; dTDP-3-acetamido-3,6-dideoxy-alpha-D-galactopyranose; UDP-2-acetamido-3-amino-2,3-dideoxy-alpha-D-glucuronate; UDP-2-acetamido-2-deoxy-alpha-D-ribo-hex-3-uluronate; dTDP-4-acetamido-4,6-dideoxy-alpha-D-galactose; GDP-4-dehydro-3,6-dideoxy-alpha-D-mannose; GDP-beta-L-colitose; GDP-4-amino-4,6-dideoxy-alpha-D-mannose; GDP-4-acetamido-4,6-dideoxy-alpha-D-mannose; dTDP-alpha-D-fucofuranose; UDP-2-acetamido-2,6-dideoxy-beta-L-talose; UDP-2-acetamido-2,6-dideoxy-beta-L-lyxo-4-hexulose; UDP-N-acetyl-beta-L-fucosamine; UDP-2-acetamido-2-deoxy-alpha-D-galacturonamide; UDP-2,3-dideoxy-2-acetamido-3-acetamidino-alpha-D-mannuronic acid; UDP-2-acetamido-4-(D-alanylamino)-2,4,6-trideoxy-alpha-D-glucopyranose; UDP-2-acetamido-4-(D-alanylamino)-2,4,6-trideoxy-alpha-D-mannopyranose; 2-Acetamido-4-(D-alanylamino)-2,4,6-trideoxy-D-mannopyranose; 5-N-Acetyl-7-N-(D-alanyl)-legionaminic acid; CMP-5-N-acetyl-7-N-(D-alanyl)-legionaminic acid; UDP-2,4-diacetamido-2,4,6-trideoxy-beta-L-idose; UDP-2,4-diacetamido-2,4,6-trideoxy-beta-L-gulose; 2,4-Diacetamido-2,4,6-trideoxy-beta-L-gulose; 5,7-Diacetamido-3,5,7,9-tetradeoxy-L-glycero-D-galacto-non-2-ulosonic acid; CMP-5,7-diacetamido-3,5,7,9-tetradeoxy-L-glycero-D-galacto-non-2-ulosonic acid; dTDP-3-acetamido-3,6-dideoxy-alpha-D-glucose; UDP-2-acetamido-2,6-dideoxy-beta-L-mannose; UDP-2-acetamido-2,6-dideoxy-beta-L-glucose; UDP-2-acetamido-2,6-dideoxy-alpha-D-galactose; UDP-2-acetamido-2,6-dideoxy-alpha-D-glucose; UDP-2,6-dideoxy-2-acetamidino-beta-L-galactose; UDP-4-amino-4,6-dideoxy-N-acetyl-beta-L-idosamine; GDP-N-formyl-alpha-D-perosamine; UDP-2-acetamido-4-amino-2,4,6-trideoxy-D-galactose; UDP-2-acetamido-2-deoxy-L-altruronic acid

Modules complete in this genome:
  dTDP-L-Rha biosynthesis, Glc-1P => dTDP-L-Rha (M00793)
  UDP-ManNAcA biosynthesis, UDP-GlcNAc => UDP-ManNAcA (M01014)

Related pathways:
  Amino sugar and nucleotide sugar metabolism
